A KEGG organism pathway
Organism: Epilithonimonas zeae (Prokaryotes > Bacteria > Bacteroidota > Epilithonimonas)
Genes are placed on KEGG's reference pathway by orthology. The organism may not use every step.

## Reaction sequence 1
1. Phosphatidate => CDP-diacylglycerol. CTP + Phosphatidate <=> Diphosphate + CDP-diacylglycerol (R01799, EC 2.7.7.41). Catalysed by phosphatidate cytidylyltransferase: KI430_12460.
2. CDP-diacylglycerol => Phosphatidylserine. CDP-diacylglycerol + L-Serine <=> CMP + Phosphatidylserine (R01800, EC 2.7.8.8). Catalysed by CDP-diacylglycerol---serine O-phosphatidyltransferase: KI430_16635.
3. Phosphatidylserine => Phosphatidylethanolamine. Phosphatidylserine <=> Phosphatidylethanolamine + CO2 (R02055, EC 4.1.1.65). Catalysed by phosphatidylserine decarboxylase: KI430_12455.

## Further reactions
* 1,2-Diacyl-sn-glycerol => Phosphatidate. ATP + 1,2-Diacyl-sn-glycerol <=> ADP + Phosphatidate (R02240, EC 2.7.1.107). Catalysed by diacylglycerol kinase (ATP): KI430_17535.
* sn-Glycero-3-phosphocholine => sn-Glycerol 3-phosphate + Choline. sn-Glycero-3-phosphocholine + H2O <=> Choline + sn-Glycerol 3-phosphate (R01030, EC 3.1.4.46). Catalysed by glycerophosphoryl diester phosphodiesterase: KI430_08595.
* sn-Glycerol 3-phosphate <=> Glycerone phosphate. sn-Glycerol 3-phosphate + NAD+ <=> Glycerone phosphate + NADH + H+ (R00842, EC 1.1.1.94). Catalysed by glycerol-3-phosphate dehydrogenase (NAD(P)+): KI430_15020.
* 1-Acyl-sn-glycerol 3-phosphate => Phosphatidate. Phosphatidate + CoA <=> 1-Acyl-sn-glycerol 3-phosphate + Acyl-CoA (R02241, EC 2.3.1.51). Catalysed by 1-acyl-sn-glycerol-3-phosphate acyltransferase: KI430_10025.
* sn-Glycerol 3-phosphate <=> Glycerone phosphate. sn-Glycerol 3-phosphate + NADP+ <=> Glycerone phosphate + NADPH + H+ (R00844, EC 1.1.1.94). Catalysed by glycerol-3-phosphate dehydrogenase (NAD(P)+): KI430_15020.
* sn-Glycerol 3-phosphate => CDP-glycerol. CTP + sn-Glycerol 3-phosphate <=> Diphosphate + CDP-glycerol (R00856, EC 2.7.7.39). Catalysed by glycerol-3-phosphate cytidylyltransferase: KI430_17435.
* sn-Glycero-3-phosphoethanolamine => Ethanolamine + sn-Glycerol 3-phosphate. sn-Glycero-3-phosphoethanolamine + H2O <=> Ethanolamine + sn-Glycerol 3-phosphate (R01470, EC 3.1.4.46). Catalysed by glycerophosphoryl diester phosphodiesterase: KI430_08595.
* CDP-diacylglycerol => Phosphatidylglycerophosphate. CDP-diacylglycerol + sn-Glycerol 3-phosphate <=> CMP + Phosphatidylglycerophosphate (R01801, EC 2.7.8.5). Catalysed by CDP-diacylglycerol---glycerol-3-phosphate 3-phosphatidyltransferase: KI430_15625.

Name of this pathway: Glycerophospholipid metabolism - Epilithonimonas zeae
KEGG pathway eze00564
Class: Metabolism > Lipid metabolism

## Modules complete in this genome
* Phosphatidylethanolamine (PE) biosynthesis, PA => PS => PE (M00093)
